TRNA-queuosine biosynthesis in [Clostridium] hylemonae DSM 15053

Class: tRNA modification. Proteins placed by automatic annotation (unreviewed entries).

Member: tRNA-guanosine(34) preQ1 transglycosylase (EC 2.4.2.29). Genes: tgt (CLOHYLEM_06573, C0C3B2)
  7-aminomethyl-7-carbaguanine + guanosine(34) in tRNA = 7-aminomethyl-7-carbaguanosine(34) in tRNA + guanine [RHEA:24104]
Member: S-adenosylmethionine:tRNA ribosyltransferase-isomerase (EC 2.4.99.17). Genes: queA (CLOHYLEM_05183, C0BZE3)
  7-aminomethyl-7-carbaguanosine(34) in tRNA + S-adenosyl-L-methionine = epoxyqueuosine(34) in tRNA + adenine + L-methionine + 2 H(+) [RHEA:32155]
Member: epoxyqueuosine reductase (EC 1.17.99.6). Genes: queH (CLOHYLEM_04195, C0BWL2)
  epoxyqueuosine(34) in tRNA + AH2 = queuosine(34) in tRNA + A + H2O [RHEA:32159]
